One subsystem of EMBL GEMs Nocardia farcinica NCTC11134, a genome-scale metabolic model of Nocardia farcinica NCTC11134: 19 reactions and 18 genes.
The model file names no subsystems; reactions are grouped by the subsystem or pathway that their identifiers have in BiGG, VMH, KEGG or MetaCyc, so a group may be only a fragment of its pathway.

- D-Erythrose 4-phosphate + H2O + Phosphoenolpyruvate → 2-Dehydro-3-deoxy-D-arabino-heptonate 7-phosphate + Phosphate in the cytosol. 3-deoxy-D-arabino-heptulosonate 7-phosphate synthetase (EC 2.5.1.54), encoded by WP_011207155.1 or WP_011208263.1.
- 2-Dehydro-3-deoxy-D-arabino-heptonate 7-phosphate → 3-Dehydroquinate + Phosphate in the cytosol. 3-dehydroquinate synthase (EC 4.2.3.4), encoded by WP_011210170.1.
- 3-Dehydroquinate → 3-Dehydroshikimate + H2O in the cytosol. 3-dehydroquinate dehydratase, irreversible (EC 4.2.1.10), encoded by WP_011212033.1.
- 3-Dehydroshikimate + H+ + NADPH ⇌ NADP+ + Shikimate in the cytosol. Shikimate dehydrogenase (EC 1.1.1.282), encoded by WP_060590118.1.
- ATP + Shikimate → ADP + H+ + Shikimate 5-phosphate in the cytosol. Shikimate kinase (EC 2.7.1.71), no gene assigned.
- Phosphoenolpyruvate + Shikimate 5-phosphate ⇌ 5-O-(1-Carboxyvinyl)-3-phosphoshikimate + Phosphate in the cytosol. 3-phosphoshikimate 1-carboxyvinyltransferase (EC 2.5.1.19), encoded by WP_060594606.1.
- 5-O-(1-Carboxyvinyl)-3-phosphoshikimate → Chorismate + Phosphate in the cytosol. Chorismate synthase (EC 4.2.3.5), encoded by WP_041561152.1.
- Chorismate + L-Glutamine → Anthranilate + L-Glutamate + H+ + Pyruvate in the cytosol. Anthranilate synthase (EC 4.1.3.27), encoded by WP_076573666.1 or WP_082668565.1.
- Anthranilate + 5-Phospho-alpha-D-ribose 1-diphosphate → Diphosphate + N-(5-Phospho-D-ribosyl)anthranilate in the cytosol. Anthranilate phosphoribosyltransferase (EC 2.4.2.18), encoded by WP_050767983.1.
- N-(5-Phospho-D-ribosyl)anthranilate → 1-(2-Carboxyphenylamino)-1-deoxy-D-ribulose 5-phosphate in the cytosol. Phosphoribosylanthranilate isomerase (irreversible) (EC 5.3.1.24), encoded by WP_011208381.1.
- 1-(2-Carboxyphenylamino)-1-deoxy-D-ribulose 5-phosphate + H+ → C'-(3-Indolyl)-glycerol 3-phosphate + CO2 + H2O in the cytosol. Indole-3-glycerol-phosphate synthase (EC 4.1.1.48), encoded by WP_011208391.1.
- C'-(3-Indolyl)-glycerol 3-phosphate + L-Serine → Glyceraldehyde 3-phosphate + H2O + L-Tryptophan in the cytosol. Tryptophan synthase (indoleglycerol phosphate) (EC 4.2.1.20), encoded by WP_011208393.1 and WP_041560024.1.
- C'-(3-Indolyl)-glycerol 3-phosphate → Glyceraldehyde 3-phosphate + Indole in the cytosol. Tryptophan synthase (indoleglycerol phosphate) (EC 4.2.1.20), encoded by WP_011208393.1 and WP_041560024.1.
- Indole + L-Serine → H2O + L-Tryptophan in the cytosol. Tryptophan synthase (indole) (EC 4.2.1.20), encoded by WP_011208393.1 and WP_041560024.1.
- 2-Oxoglutarate + L-Phenylalanine ⇌ L-Glutamate + Phenylpyruvate in the cytosol. Phenylalanine transaminase (EC 2.6.1.9), encoded by WP_060592251.1 or WP_060593809.1.
- 2-Oxoglutarate + L-Tyrosine ⇌ 3-(4-Hydroxyphenyl)pyruvate + L-Glutamate in the cytosol. Tyrosine transaminase (EC 2.6.1.1, 2.6.1.5, 2.6.1.57), encoded by WP_060593809.1.
- Chorismate → Prephenate in the cytosol. Chorismate mutase (EC 5.4.99.5), no gene assigned.
- NAD+ + Prephenate → 3-(4-Hydroxyphenyl)pyruvate + CO2 + NADH in the cytosol. Prephenate dehydrogenase (EC 1.3.1.12), encoded by WP_081433129.1.
- H+ + Prephenate → CO2 + H2O + Phenylpyruvate in the cytosol. Prephenate dehydratase (EC 4.2.1.91), encoded by WP_011206662.1.

Subsystem: Tyrosine, Tryptophan, and Phenylalanine Metabolism